FAD biosynthesis in Tepidimonas aquatica

Class: Cofactor biosynthesis. Proteins placed by automatic annotation (unreviewed entries).

Sub-pathway: FAD from FMN
Step 1 of 1: FAD synthase (EC 2.7.7.2); riboflavin kinase (EC 2.7.1.26). Genes: ribF (Taqua_00067, A0A554WWB7)
  FMN + ATP + H(+) = FAD + diphosphate [RHEA:17237]
  riboflavin + ATP = FMN + ADP + H(+) [RHEA:14357]
